# RNA processing > RNA modification > methylthiolation > tRNA methylthiotransferase

Organism: Salvia bowleyana
Source: MapMan bin assignment (PLAZA 5.0)

Genes assigned to this bin (1):
- SalBow6G3036

Identifier: 16.5.6.1
Parent bin: RNA processing > RNA modification > methylthiolation
